Organism: Planotetraspora kaengkrachanensis. Proteins placed by automatic annotation (unreviewed entries).

Sub-pathway: L-homocysteine from S-adenosyl-L-homocysteine
Step 1 of 1: adenosylhomocysteinase (EC 3.13.2.1). Genes: ahcY_1 (Pka01_48040, A0A8J3PV68), ahcY_2 (Pka01_48050, A0A8J3PVF2)
  S-adenosyl-L-homocysteine + H2O = L-homocysteine + adenosine [RHEA:21708]

Pathway: L-homocysteine biosynthesis (amino-acid biosynthesis) in Planotetraspora kaengkrachanensis.
